Coenzyme A biosynthesis in Thermosinus thermophiluss DSM 23256

Class: Cofactor biosynthesis. Proteins placed by automatic annotation (unreviewed entries).

Sub-pathway: CoA from (R)-pantothenate
Step 1 of 5: pantothenate kinase (EC 2.7.1.33). Genes: coaX (SAMN05660235_00706, A0A1G7IXF3)
  (R)-pantothenate + ATP = (R)-4'-phosphopantothenate + ADP + H(+) [RHEA:16373]
Step 3 of 5: phosphopantothenoylcysteine decarboxylase (EC 4.1.1.36); phosphopantothenate--cysteine ligase (CTP) (EC 6.3.2.5). Genes: coaBC (SAMN05660235_01464, A0A1G7KSQ3)
  N-[(R)-4-phosphopantothenoyl]-L-cysteine + H(+) = (R)-4'-phosphopantetheine + CO2 [RHEA:16793]
  (R)-4'-phosphopantothenate + L-cysteine + CTP = N-[(R)-4-phosphopantothenoyl]-L-cysteine + CMP + diphosphate + H(+) [RHEA:19397]
Step 4 of 5: pantetheine-phosphate adenylyltransferase (EC 2.7.7.3). Genes: coaD (SAMN05660235_02682, A0A1G7NSD8)
  (R)-4'-phosphopantetheine + ATP + H(+) = 3'-dephospho-CoA + diphosphate [RHEA:19801]
Step 5 of 5: dephospho-CoA kinase (EC 2.7.1.24). Genes: coaE (SAMN05660235_01752, A0A1G7LG28)
  3'-dephospho-CoA + ATP = ADP + CoA + H(+) [RHEA:18245]
